# Methane metabolism - Streptomyces roseirectus
KEGG pathway sroi00680
Organism: Streptomyces roseirectus (Prokaryotes > Bacteria > Actinomycetota > Streptomyces)
The steps and any description are KEGG's general ones. This genome's genes are matched to them by orthology.
Class: Metabolism > Energy metabolism

Methane is metabolized principally by methanotrophs and methanogens in the global carbon cycle. Methanotrophs consume methane as the only source of carbon, while methanogens produce methane as a metabolic byproduct. Methylotrophs, which are microorganisms that can obtain energy for growth by oxidizing one-carbon compounds, such as methanol and methane, are situated between methanotrophs and methanogens. Methanogens can obtain energy for growth by converting a limited number of substrates to methane under anaerobic conditions. Three types of methanogenic pathways are known: CO2 to methane, methanol to methane, and acetate to methane. Methanogens use 2-mercaptoethanesulfonate (CoM; coenzyme M) as the terminal methyl carrier in methanogenesis and have four enzymes for CoM biosynthesis. Coenzyme B-Coenzyme M heterodisulfide reductase (Hdr), requiring for the final reaction steps of methanogenic pathway, is divided into two types: cytoplasmic HdrABC in most methanogens and membrane-bound HdrED in Methanosarcina species. In methanotrophs and methyltrophs methane is oxidized to form formaldehyde, which is at the diverging point for further oxidation to CO2 for energy source and assimilation for biosynthesis. There are three pathways that convert formaldehyde to C2 or C3 compounds: serine pathway, ribulose monophosphate pathway, and xylulose monophosphate pathway. The first two pathways are found in prokaryotes and the third is found in yeast. As a special case of methylotrophs, various amines can be used as carbon sources in trimethylamine metabolism.

Serine biosynthesis, glycerate-3P => serine (module M00020, complete in this genome):
1. 3-Phospho-D-glycerate => 3-Phosphonooxypyruvate. 3-Phospho-D-glycerate + NAD+ <=> 3-Phosphonooxypyruvate + NADH + H+ (R01513, EC 1.1.1.95). Catalysed by D-3-phosphoglycerate dehydrogenase / 2-oxoglutarate reductase: IAG44_40220, IAG44_11475.
2. 3-Phosphonooxypyruvate => O-Phospho-L-serine. O-Phospho-L-serine + 2-Oxoglutarate <=> 3-Phosphonooxypyruvate + L-Glutamate (R04173, EC 2.6.1.52). Catalysed by phosphoserine aminotransferase: serC (IAG44_23085).
3. O-Phospho-L-serine => L-Serine. O-Phospho-L-serine + H2O <=> L-Serine + Orthophosphate (R00582, EC 3.1.3.3). Catalysed by phosphoserine phosphatase: serB (IAG44_31380).

F420 biosynthesis, archaea (module M00378, partly present):
1. 5-Amino-6-(1-D-ribitylamino)uracil => 5-Amino-5-(4-hydroxybenzyl)-6-(D-ribitylimino)-5,6-dihydrouracil. 5-Amino-6-(1-D-ribitylamino)uracil + L-Tyrosine + S-Adenosyl-L-methionine <=> 5-Amino-5-(4-hydroxybenzyl)-6-(D-ribitylimino)-5,6-dihydrouracil + Iminoglycine + L-Methionine + 5'-Deoxyadenosine (R12161, EC 2.5.1.147). Catalysed by FO synthase: IAG44_23535.
2. 5-Amino-5-(4-hydroxybenzyl)-6-(D-ribitylimino)-5,6-dihydrouracil => 7,8-Didemethyl-8-hydroxy-5-deazariboflavin. 5-Amino-5-(4-hydroxybenzyl)-6-(D-ribitylimino)-5,6-dihydrouracil + S-Adenosyl-L-methionine <=> 7,8-Didemethyl-8-hydroxy-5-deazariboflavin + Ammonia + L-Methionine + 5'-Deoxyadenosine (R12162, EC 4.3.1.32). Catalysed by FO synthase: IAG44_23535.
3. New starting compound: (2S)-2-Phospholactate => (2S)-Lactyl-2-diphospho-5'-guanosine. (2S)-2-Phospholactate + GTP <=> (2S)-Lactyl-2-diphospho-5'-guanosine + Diphosphate (R09397, EC 2.7.7.68). Catalysed by 2-phospho-L-lactate/phosphoenolpyruvate guanylyltransferase: cofC (IAG44_11230).
4. (2S)-Lactyl-2-diphospho-5'-guanosine + 7,8-Didemethyl-8-hydroxy-5-deazariboflavin => Coenzyme F420-0. 7,8-Didemethyl-8-hydroxy-5-deazariboflavin + (2S)-Lactyl-2-diphospho-5'-guanosine <=> Coenzyme F420-0 + GMP (R09398, EC 2.7.8.28). Catalysed by LPPG:FO 2-phospho-L-lactate transferase: IAG44_24885.
5. Coenzyme F420-0 => Coenzyme F420-1. Coenzyme F420-0 + GTP + L-Glutamate <=> Coenzyme F420-1 + GDP + Orthophosphate (R09399, EC 6.3.2.31). Catalysed by dehydro coenzyme F420 reductase / coenzyme F420-0:L-glutamate ligase / coenzyme F420-1:gamma-L-glutamate ligase: IAG44_24880.
6. Coenzyme F420-1 => Coenzyme F420. Coenzyme F420-1 + GTP + L-Glutamate <=> Coenzyme F420 + GDP + Orthophosphate (R09400, EC 6.3.2.34). Catalysed by dehydro coenzyme F420 reductase / coenzyme F420-0:L-glutamate ligase / coenzyme F420-1:gamma-L-glutamate ligase: IAG44_24880.

Formaldehyde assimilation, ribulose monophosphate pathway (module M00345, partly present):
1. D-Ribulose 5-phosphate + Formaldehyde => D-arabino-Hex-3-ulose 6-phosphate. Reaction R05338. No gene is listed for this step.
2. D-arabino-Hex-3-ulose 6-phosphate => D-Fructose 6-phosphate. Reaction R05339. No gene is listed for this step.
3. D-Fructose 6-phosphate => D-Fructose 1,6-bisphosphate. ATP + D-Fructose 6-phosphate <=> ADP + D-Fructose 1,6-bisphosphate (R00756, EC 2.7.1.11). Catalysed by ATP-dependent phosphofructokinase / diphosphate-dependent phosphofructokinase: IAG44_29590, IAG44_34355, IAG44_12025.
4. D-Fructose 1,6-bisphosphate <=> D-Glyceraldehyde 3-phosphate. D-Fructose 1,6-bisphosphate <=> Glycerone phosphate + D-Glyceraldehyde 3-phosphate (R01068, EC 4.1.2.13). Catalysed by fructose-bisphosphate aldolase, class II: fbaA (IAG44_18525), IAG44_05165.

Further reactions:
Glycine => L-Serine. 5,10-Methylenetetrahydrofolate + Glycine + H2O <=> Tetrahydrofolate + L-Serine (R00945, EC 2.1.2.1). Catalysed by glycine hydroxymethyltransferase: IAG44_00505, IAG44_11725, IAG44_12460, IAG44_15210.
2-Phospho-D-glycerate <=> Phosphoenolpyruvate. 2-Phospho-D-glycerate <=> Phosphoenolpyruvate + H2O (R00658, EC 4.2.1.11). Catalysed by enolase 1/2/3: eno (IAG44_24505), eno (IAG44_03345).
Phosphoenolpyruvate => Oxaloacetate. Orthophosphate + Oxaloacetate <=> H2O + Phosphoenolpyruvate + CO2 (R00345, EC 4.1.1.31). Catalysed by phosphoenolpyruvate carboxylase: ppc (IAG44_24290).
Oxaloacetate => (S)-Malate. (S)-Malate + NAD+ <=> Oxaloacetate + NADH + H+ (R00342, EC 1.1.1.37). Catalysed by malate dehydrogenase: IAG44_15285.
Acetate <=> Acetyl phosphate. ATP + Acetate <=> ADP + Acetyl phosphate (R00315, EC 2.7.2.1). Catalysed by acetate kinase: IAG44_12035.
Acetyl phosphate <=> Acetyl-CoA. Acetyl-CoA + Orthophosphate <=> CoA + Acetyl phosphate (R00230, EC 2.3.1.8). Catalysed by phosphate acetyltransferase: pta (IAG44_12030).
Acetate <=> Acetyl-CoA. ATP + Acetate + CoA <=> AMP + Diphosphate + Acetyl-CoA (R00235, EC 6.2.1.1). Catalysed by acetyl-CoA synthetase: acs (IAG44_18085), IAG44_08065.
(2R)-3-Sulfolactate => 3-Sulfopyruvate. (2R)-3-Sulfolactate + NAD+ <=> 3-Sulfopyruvate + NADH + H+ (R07136, EC 1.1.1.37). Catalysed by malate dehydrogenase: IAG44_15285.
D-Fructose 1,6-bisphosphate => D-Fructose 6-phosphate. D-Fructose 1,6-bisphosphate + H2O <=> D-Fructose 6-phosphate + Orthophosphate (R00762, EC 3.1.3.11). Catalysed by fructose-1,6-bisphosphatase II: glpX (IAG44_14050).
L-Serine => 5,10-Methylenetetrahydromethanopterin. L-Serine + 5,6,7,8-Tetrahydromethanopterin <=> 5,10-Methylenetetrahydromethanopterin + Glycine + H2O (R09099, EC 2.1.2.1). Catalysed by glycine hydroxymethyltransferase: IAG44_00505, IAG44_11725, IAG44_12460, IAG44_15210.
2-Phospho-D-glycerate <=> 3-Phospho-D-glycerate (R01518, EC 5.4.2.11). Catalysed by 2,3-bisphosphoglycerate-dependent phosphoglycerate mutase: IAG44_22415.
Phosphoenolpyruvate => Enolpyruvoyl-2-diphospho-5'-guanosine. Phosphoenolpyruvate + GTP <=> Enolpyruvoyl-2-diphospho-5'-guanosine + Diphosphate (R12646, EC 2.7.7.105). Catalysed by 2-phospho-L-lactate/phosphoenolpyruvate guanylyltransferase: cofC.
Enolpyruvoyl-2-diphospho-5'-guanosine + 7,8-Didemethyl-8-hydroxy-5-deazariboflavin => Dehydro coenzyme F420-0. Enolpyruvoyl-2-diphospho-5'-guanosine + 7,8-Didemethyl-8-hydroxy-5-deazariboflavin <=> GMP + Dehydro coenzyme F420-0 (R12648, EC 2.7.8.28). Catalysed by LPPG:FO 2-phospho-L-lactate transferase: IAG44_24885.
Dehydro coenzyme F420-0 => Coenzyme F420-0. Coenzyme F420-0 + FMN <=> Dehydro coenzyme F420-0 + Reduced FMN (R12720, EC 1.3.8.17). Catalysed by dehydro coenzyme F420 reductase / coenzyme F420-0:L-glutamate ligase / coenzyme F420-1:gamma-L-glutamate ligase: IAG44_24880.
Formate => CO2. Formate + NAD+ <=> H+ + CO2 + NADH (R00519, EC 1.17.1.9). Catalysed by formate dehydrogenase subunit gamma: IAG44_32000.
Acetyl-CoA => Pyruvate. 2 Reduced ferredoxin + Acetyl-CoA + CO2 + 2 H+ <=> 2 Oxidized ferredoxin + Pyruvate + CoA (R01196, EC 1.2.7.1). Catalysed by pyruvate ferredoxin oxidoreductase alpha subunit: porA (IAG44_01520); pyruvate ferredoxin oxidoreductase beta subunit: IAG44_01525; pyruvate ferredoxin oxidoreductase gamma subunit: IAG44_01515.
S-(Hydroxymethyl)glutathione => S-Formylglutathione. S-(Hydroxymethyl)glutathione + NAD+ <=> S-Formylglutathione + NADH + H+ (R06983, EC 1.1.1.284). Catalysed by S-(hydroxymethyl)glutathione dehydrogenase / alcohol dehydrogenase: IAG44_28605.

Compounds on the reference map, across all species:
CO2; Pyruvate; Acetyl-CoA; Acetate; Oxaloacetate; Glycine; Glyoxylate; Formate; L-Serine; Formaldehyde; Phosphoenolpyruvate; L-Tyrosine; D-Fructose 6-phosphate; Tetrahydrofolate; Glycerone phosphate; D-Glyceraldehyde 3-phosphate; Methanol; 5,10-Methylenetetrahydrofolate; (S)-Malate; Hydroxypyruvate; Glycerone; 3-Phospho-D-glycerate; D-Ribulose 5-phosphate; Methylamine; Acetyl phosphate; D-Xylulose 5-phosphate; CO; D-Glycerate; 2-Oxoadipate; D-Fructose 1,6-bisphosphate; Tyramine; Dimethylamine; Trimethylamine; Sulfoacetaldehyde; 2-Phospho-D-glycerate; Methanofuran; Coenzyme F420; Formylmethanofuran; O-Phospho-L-serine; S-Formylglutathione; N-Methyl-L-glutamate; Reduced coenzyme F420; Trimethylamine N-oxide; 5,6,7,8-Tetrahydromethanopterin; 5-Formyl-5,6,7,8-tetrahydromethanopterin; Methane; 3-Phosphonooxypyruvate; Coenzyme M; 2-(Methylthio)ethanesulfonate; 5,10-Methenyltetrahydromethanopterin; L-Malyl-CoA; 5,10-Methylenetetrahydromethanopterin; 5-Methyl-5,6,7,8-tetrahydromethanopterin; Coenzyme B; 5-Amino-6-(1-D-ribitylamino)uracil; Coenzyme M 7-mercaptoheptanoylthreonine-phosphate heterodisulfide; 3-Sulfopyruvate; D-arabino-Hex-3-ulose 6-phosphate; (2R)-O-Phospho-3-sulfolactate; (2R)-3-Sulfolactate; S-(Hydroxymethyl)glutathione; (R)-(Homo)2-citrate; 2-Oxopimelate; 2-Oxosuberate; 7-Oxoheptanoic acid; 7-Mercaptoheptanoic acid; 7-Mercaptoheptanoylthreonine; (-)-threo-Iso(homo)2-citrate; (R)-(Homo)3-citrate; (-)-threo-Iso(homo)3-citrate; 5-Methyl-H4SPT; Tetrahydrosarcinapterin; Coenzyme F420-3; Coenzyme F420-1; Coenzyme F420-0; 7,8-Didemethyl-8-hydroxy-5-deazariboflavin; (2S)-Lactyl-2-diphospho-5'-guanosine; (2S)-2-Phospholactate; cis-(Homo)2-aconitate; cis-(Homo)3-aconitate; gamma-Glutamyltyramine; (5-Formylfuran-3-yl)methyl phosphate; [5-(Aminomethyl)furan-3-yl]methyl phosphate; [5-(Aminomethyl)furan-3-yl]methyl diphosphate; (4-{4-[2-(gamma-L-Glutamylamino)ethyl]phenoxymethyl}furan-2-yl)methanamine; 5-Amino-5-(4-hydroxybenzyl)-6-(D-ribitylimino)-5,6-dihydrouracil; Dehydro coenzyme F420-0; Enolpyruvoyl-2-diphospho-5'-guanosine

Modules complete in this genome:
Serine biosynthesis, glycerate-3P => serine (M00020)

Related pathways:
Glycolysis / Gluconeogenesis; Pentose phosphate pathway; Glycine, serine and threonine metabolism; Lysine biosynthesis; Glyoxylate and dicarboxylate metabolism; Other carbon fixation pathways; Riboflavin metabolism; Folate biosynthesis; Nitrogen metabolism; Sulfur metabolism
